A KEGG organism pathway
Organism: Streptomyces ficellus (Prokaryotes > Bacteria > Actinomycetota > Streptomyces)
Derived from the reference map by orthology, which does not show that the pathway is active here.

Reaction sequence 1
(1) UDP => dUDP. dUDP + Thioredoxin disulfide + H2O <=> Thioredoxin + UDP (R02018, EC 1.17.4.1). Catalysed by ribonucleoside-diphosphate reductase alpha chain: EIZ62_07515, EIZ62_10670; ribonucleoside-diphosphate reductase beta chain: EIZ62_10675.
(2) dUDP <=> dUTP. ATP + dUDP <=> ADP + dUTP (R02331, EC 2.7.4.6). Catalysed by nucleoside-diphosphate kinase: EIZ62_22185.
(3) dUTP => dUMP. dUTP + H2O <=> dUMP + Diphosphate (R02100, EC 3.6.1.23). Catalysed by dUTP diphosphatase: EIZ62_07260.
(4) dUMP => dTMP. 5,10-Methylenetetrahydrofolate + dUMP + NADPH + H+ <=> Tetrahydrofolate + dTMP + NADP+ (R06613, EC 2.1.1.148). Catalysed by thymidylate synthase (FAD): EIZ62_07835.
(5) dTMP => dTDP. ATP + dTMP <=> ADP + dTDP (R02094, EC 2.7.4.9). Catalysed by dTMP kinase: EIZ62_14620.
(6) dTDP <=> dTTP. ATP + dTDP <=> ADP + dTTP (R02093, EC 2.7.4.6). Catalysed by nucleoside-diphosphate kinase: EIZ62_22185.

Reaction sequence 2
(1) UMP <=> UDP. ATP + UMP <=> ADP + UDP (R00158, EC 2.7.4.22). Catalysed by uridylate kinase: EIZ62_08320.
(2) UDP <=> UTP. ATP + UDP <=> ADP + UTP (R00156, EC 2.7.4.6). Catalysed by nucleoside-diphosphate kinase: EIZ62_22185.
(3) UTP => CTP. ATP + UTP + Ammonia <=> ADP + Orthophosphate + CTP (R00571, EC 6.3.4.2). Catalysed by CTP synthase: EIZ62_26235. Alternatively: ATP + UTP + L-Glutamine + H2O <=> ADP + Orthophosphate + CTP + L-Glutamate (R00573, EC 6.3.4.2). Catalysed by CTP synthase: EIZ62_26235.
(4) CTP <=> CDP. ATP + CDP <=> ADP + CTP (R00570, EC 2.7.4.6). Catalysed by nucleoside-diphosphate kinase: EIZ62_22185.

Reaction sequence 3
(1) ADP => dADP. dADP + Thioredoxin disulfide + H2O <=> Thioredoxin + ADP (R02017, EC 1.17.4.1). Catalysed by ribonucleoside-diphosphate reductase alpha chain: EIZ62_07515, EIZ62_10670; ribonucleoside-diphosphate reductase beta chain: EIZ62_10675.
(2) dADP => dATP. ATP + dADP <=> ADP + dATP (R01137, EC 2.7.4.6). Catalysed by nucleoside-diphosphate kinase: EIZ62_22185.
(3) New starting compound: GDP => dGDP. dGDP + Thioredoxin disulfide + H2O <=> GDP + Thioredoxin (R02019, EC 1.17.4.1). Catalysed by ribonucleoside-diphosphate reductase alpha chain: EIZ62_07515, EIZ62_10670; ribonucleoside-diphosphate reductase beta chain: EIZ62_10675.
(4) dGDP => dGTP. ATP + dGDP <=> ADP + dGTP (R01857, EC 2.7.4.6). Catalysed by nucleoside-diphosphate kinase: EIZ62_22185.
(5) New starting compound: CDP => dCDP. dCDP + Thioredoxin disulfide + H2O <=> Thioredoxin + CDP (R02024, EC 1.17.4.1). Catalysed by ribonucleoside-diphosphate reductase alpha chain: EIZ62_07515, EIZ62_10670; ribonucleoside-diphosphate reductase beta chain: EIZ62_10675.
(6) dCDP <=> dCTP. ATP + dCDP <=> ADP + dCTP (R02326, EC 2.7.4.6). Catalysed by nucleoside-diphosphate kinase: EIZ62_22185.
(7) New starting compound: UDP => dUDP. Reaction R02018 (EIZ62_07515, EIZ62_10670, EIZ62_10675), as in step 1 of reaction sequence 1.
(8) dUDP <=> dUTP. Reaction R02331 (EIZ62_22185), as in step 2 of reaction sequence 1.

Reaction sequence 4
(1) L-Glutamine => Carbamoyl phosphate. 2 ATP + L-Glutamine + HCO3- + H2O <=> 2 ADP + Orthophosphate + L-Glutamate + Carbamoyl phosphate (R00575, EC 6.3.5.5). Catalysed by carbamoyl-phosphate synthase large subunit: EIZ62_27825; carbamoyl-phosphate synthase small subunit: EIZ62_27820.
(2) Carbamoyl phosphate => N-Carbamoyl-L-aspartate. Carbamoyl phosphate + L-Aspartate <=> Orthophosphate + N-Carbamoyl-L-aspartate (R01397, EC 2.1.3.2). Catalysed by aspartate carbamoyltransferase catalytic subunit: EIZ62_27805.
(3) N-Carbamoyl-L-aspartate <=> (S)-Dihydroorotate. (S)-Dihydroorotate + H2O <=> N-Carbamoyl-L-aspartate (R01993, EC 3.5.2.3). Catalysed by dihydroorotase: EIZ62_27810.
(4) (S)-Dihydroorotate <=> Orotate. (S)-Dihydroorotate + Quinone <=> Orotate + Hydroquinone (R01868, EC 1.3.5.2). Catalysed by dihydroorotate dehydrogenase: EIZ62_27830.
(5) Orotate + 5-Phospho-alpha-D-ribose 1-diphosphate <=> Orotidine 5'-phosphate. Orotidine 5'-phosphate + Diphosphate <=> Orotate + 5-Phospho-alpha-D-ribose 1-diphosphate (R01870, EC 2.4.2.10). Catalysed by orotate phosphoribosyltransferase: EIZ62_15075.
(6) Orotidine 5'-phosphate => UMP. Orotidine 5'-phosphate <=> UMP + CO2 (R00965, EC 4.1.1.23). Catalysed by orotidine-5'-phosphate decarboxylase: pyrF (EIZ62_27835).

Reaction sequence 5 (genes listed for only part of it)
(1) Uracil <=> 5,6-Dihydrouracil. Reaction R00978 or R00977. No gene is listed for this step.
(2) 5,6-Dihydrouracil <=> 3-Ureidopropionate. 5,6-Dihydrouracil + H2O <=> 3-Ureidopropionate (R02269, EC 3.5.2.2). Catalysed by dihydropyrimidinase: hydA (EIZ62_05580).
(3) 3-Ureidopropionate => beta-Alanine. 3-Ureidopropionate + H2O <=> beta-Alanine + CO2 + Ammonia (R00905, EC 3.5.1.6). Catalysed by beta-ureidopropionase: EIZ62_05590; beta-ureidopropionase / N-carbamoyl-L-amino-acid hydrolase: EIZ62_19990.
(4) New starting compound: Thymine <=> (R)-5,6-Dihydrothymine. Reaction R01415 or R11026. No gene is listed for this step.
(5) (R)-5,6-Dihydrothymine <=> (R)-3-Ureidoisobutyrate. (R)-5,6-Dihydrothymine + H2O <=> (R)-3-Ureidoisobutyrate (R03055, EC 3.5.2.2). Catalysed by dihydropyrimidinase: hydA.
(6) (R)-3-Ureidoisobutyrate => (R)-3-Amino-2-methylpropanoate. (R)-3-Ureidoisobutyrate + H2O <=> (R)-3-Amino-2-methylpropanoate + CO2 + Ammonia (R04666, EC 3.5.1.6). Catalysed by beta-ureidopropionase: EIZ62_05590; beta-ureidopropionase / N-carbamoyl-L-amino-acid hydrolase: EIZ62_19990.

Further reactions
* 3-Oxopropanoate => 3-Hydroxypropanoate. 3-Hydroxypropanoate + NADP+ <=> 3-Oxopropanoate + NADPH + H+ (R09289, EC 1.1.1.-). Catalysed by 3-hydroxypropanoate dehydrogenase: EIZ62_11395, EIZ62_23315.
* Uracil => UMP. UMP + Diphosphate <=> Uracil + 5-Phospho-alpha-D-ribose 1-diphosphate (R00966, EC 2.4.2.9). Catalysed by uracil phosphoribosyltransferase: EIZ62_16915; pyrimidine operon attenuation protein / uracil phosphoribosyltransferase: pyrR (EIZ62_27800).
* UMP => Uridine. UMP + H2O <=> Uridine + Orthophosphate (R00963, EC 3.1.3.5). Catalysed by 5'-nucleotidase: EIZ62_17550; 5'-nucleotidase: EIZ62_21225.
* Uracil <=> Pseudouridine 5'-phosphate. Uracil + D-Ribose 5-phosphate <=> Pseudouridine 5'-phosphate + H2O (R01055, EC 4.2.1.70). Catalysed by pseudouridylate synthase: EIZ62_25345.
* Uridine => Uracil. Uridine + H2O <=> Uracil + D-Ribose (R01080, EC 3.2.2.3). Catalysed by inosine/uridine nucleosidase: EIZ62_15555.
* dUMP => dUDP. ATP + dUMP <=> ADP + dUDP (R02098, EC 2.7.4.9). Catalysed by dTMP kinase: EIZ62_14620.
* dUMP => Deoxyuridine. dUMP + H2O <=> Deoxyuridine + Orthophosphate (R02102, EC 3.1.3.5). Catalysed by 5'-nucleotidase: EIZ62_17550; 5'-nucleotidase: EIZ62_21225.
* Deoxyuridine => dUMP. ATP + Deoxyuridine <=> ADP + dUMP (R02099, EC 2.7.1.21). Catalysed by thymidine kinase: EIZ62_07340.
* Deoxyuridine <=> Uracil. Deoxyuridine + Orthophosphate <=> Uracil + 2-Deoxy-D-ribose 1-phosphate (R02484, EC 2.4.2.4). Catalysed by thymidine phosphorylase: EIZ62_12090.
* dTMP => Thymidine. dTMP + H2O <=> Thymidine + Orthophosphate (R01569, EC 3.1.3.5). Catalysed by 5'-nucleotidase: EIZ62_17550; 5'-nucleotidase: EIZ62_21225.
* Thymidine => dTMP. ATP + Thymidine <=> ADP + dTMP (R01567, EC 2.7.1.21). Catalysed by thymidine kinase: EIZ62_07340.
* Thymidine <=> Thymine + 2-Deoxy-D-ribose 1-phosphate. Thymidine + Orthophosphate <=> Thymine + 2-Deoxy-D-ribose 1-phosphate (R01570, EC 2.4.2.4). Catalysed by thymidine phosphorylase: EIZ62_12090.
* dTTP => dTMP. dTTP + H2O <=> dTMP + Diphosphate (R11323, EC 3.6.1.-). Catalysed by nucleoside triphosphate pyrophosphatase: EIZ62_11935.
* UTP => UMP. UTP + H2O <=> UMP + Diphosphate (R00662, EC 3.6.1.-). Catalysed by nucleoside triphosphate pyrophosphatase: EIZ62_11935.
* CTP => CMP. CTP + H2O <=> CMP + Diphosphate (R00515, EC 3.6.1.-). Catalysed by nucleoside triphosphate pyrophosphatase: EIZ62_11935.
* Cytosine => Uracil. Cytosine + H2O <=> Uracil + Ammonia (R00974, EC 3.5.4.1). Catalysed by cytosine/creatinine deaminase: EIZ62_13210; cytosine/creatinine deaminase: EIZ62_13685.
* CMP => Cytidine. CMP + H2O <=> Cytidine + Orthophosphate (R00511, EC 3.1.3.5). Catalysed by 5'-nucleotidase: EIZ62_17550; 5'-nucleotidase: EIZ62_21225.
* CMP <=> CDP. ATP + CMP <=> ADP + CDP (R00512, EC 2.7.4.25). Catalysed by CMP/dCMP kinase: EIZ62_26315.
* dCMP => Deoxycytidine. dCMP + H2O <=> Deoxycytidine + Orthophosphate (R01664, EC 3.1.3.5). Catalysed by 5'-nucleotidase: EIZ62_17550; 5'-nucleotidase: EIZ62_21225.
* dCMP <=> dCDP. ATP + dCMP <=> ADP + dCDP (R01665, EC 2.7.4.25). Catalysed by CMP/dCMP kinase: EIZ62_26315.
* 2'-Deoxy-5-hydroxymethylcytidine-5'-diphosphate => 2'-Deoxy-5-hydroxymethylcytidine-5'-triphosphate. 2'-Deoxy-5-hydroxymethylcytidine-5'-diphosphate + ATP <=> 2'-Deoxy-5-hydroxymethylcytidine-5'-triphosphate + ADP (R00139, EC 2.7.4.6). Catalysed by nucleoside-diphosphate kinase: EIZ62_22185.
* Deoxycytidine => Deoxyuridine. Deoxycytidine + H2O <=> Deoxyuridine + Ammonia (R02485, EC 3.5.4.5). Catalysed by cytidine deaminase: EIZ62_12095.
* dCTP => dUTP. dCTP + H2O <=> dUTP + Ammonia (R02325, EC 3.5.4.13). Catalysed by dCTP deaminase: EIZ62_15195.
* Cytidine => Uridine. Cytidine + H2O <=> Uridine + Ammonia (R01878, EC 3.5.4.5). Catalysed by cytidine deaminase: EIZ62_12095.
* 5-Methylcytosine => Thymine. 5-Methylcytosine + H2O <=> Thymine + Ammonia (R01411, EC 3.5.4.1). Catalysed by cytosine/creatinine deaminase: EIZ62_13210; cytosine/creatinine deaminase: EIZ62_13685.
* 2',3'-Cyclic UMP => 3'-UMP. 2',3'-Cyclic UMP + H2O <=> 3'-UMP (R03538, EC 3.1.4.16). Catalysed by 2',3'-cyclic-nucleotide 2'-phosphodiesterase / 3'-nucleotidase: EIZ62_25130.
* 3'-UMP => Uridine. 3'-UMP + H2O <=> Uridine + Orthophosphate (R01877, EC 3.1.3.6). Catalysed by 2',3'-cyclic-nucleotide 2'-phosphodiesterase / 3'-nucleotidase: EIZ62_25130.
* 2',3'-Cyclic CMP => 3'-CMP. 2',3'-Cyclic CMP + H2O <=> 3'-CMP (R03929, EC 3.1.4.16). Catalysed by 2',3'-cyclic-nucleotide 2'-phosphodiesterase / 3'-nucleotidase: EIZ62_25130.
* 3'-CMP => Cytidine. 3'-CMP + H2O <=> Cytidine + Orthophosphate (R02370, EC 3.1.3.6). Catalysed by 2',3'-cyclic-nucleotide 2'-phosphodiesterase / 3'-nucleotidase: EIZ62_25130.

This pathway is Pyrimidine metabolism - Streptomyces ficellus.
KEGG pathway sfic00240
Class: Metabolism > Nucleotide metabolism

Modules complete in this genome
* Pyrimidine ribonucleotide biosynthesis, UMP => UDP/UTP,CDP/CTP (M00052)
* Deoxyribonucleotide biosynthesis, ADP/GDP/CDP/UDP => dATP/dGTP/dCTP/dUTP (M00053)
* Pyrimidine deoxyribonucleotide biosynthesis, UDP => dTTP (M00938)
